One subsystem of EMBL GEMs Sharpea azabuensis DSM 18934, a genome-scale metabolic model of Sharpea azabuensis DSM 18934: 4 reactions and 3 genes.
The model file names no subsystems; reactions are grouped by the subsystem or pathway that their identifiers have in BiGG, VMH, KEGG or MetaCyc, so a group may be only a fragment of its pathway.

reaction | equation | compartment | EC | gene rule | PMID
DCMP deaminase | DCMP + H+ + H2O <-> DUMP + Ammonium | cytosol | 3.5.4.12 | T529_RS0100745 [WP_033161696_1] | -
Pyrimidine-nucleoside phosphorylase (cytosine) | Cytosine + Alpha-D-Ribose 1-phosphate -> Cytidine + Phosphate | cytosol | 2.4.2.2 | T529_RS0108630 [WP_033163209_1] | -
ITP:cytidine 5'-phosphotransferase | Cytidine + ITP -> CMP + H+ + IDP | cytosol | 2.7.1.48 | udk [WP_033163516_1] | -
Uridine kinase (ITP:Uridine) | ITP + Uridine -> H+ + IDP + UMP | cytosol | 2.7.1.48 | udk [WP_033163516_1] | -

Subsystem: Pyrimidine metabolism